MapMan bin: Protein translocation > mitochondrion > inner mitochondrion membrane TIM22 insertion system > component Tim13
Species: Medicago truncatula
Database: MapMan bin assignment (PLAZA 5.0)
Identifier: 23.2.4.5
Parent bin: Protein translocation > mitochondrion > inner mitochondrion membrane TIM22 insertion system

Genes assigned to this bin (1):
- Medtr3g080670
